Citrate cycle (TCA cycle) in Leuconostoc sp. (strain C2)
Subsystem of Path2Models BMID000000141130, a genome-scale metabolic model of Leuconostoc sp. (strain C2). It holds 17 reactions and 8 genes.
The model assigns no subsystems; reactions are grouped by the KEGG pathway of their KEGG reaction, so a group may be only a fragment of its pathway. Arrows are two-way because the pipeline did not curate directions.

reaction | equation | compartment | EC | gene rule | PMID
MNXR5404_i: oxalosuccinate carboxy-lyase (2-oxoglutarate-forming) | H(+) + oxalatosuccinate(3-) ⇌ CO(2) + 2-oxoglutarate | intracellular | 1.1.1.41, 1.1.1.42, 4.1.1.- | - | -
MNXR3972_i: 2-oxoglutarate:ferredoxin oxidoreductase (decarboxylating) | 2 H(+) + CO(2) + 2 reduced ferredoxin + succinyl-CoA(5-) ⇌ CoA + 2 oxidized ferredoxin + 2-oxoglutarate | intracellular | 1.2.7.3 | LGMK_00040 | -
MNXR59171_i: R00621 | 2 H(+) + 2-oxoglutarate + Thiamine diphosphate ⇌ CO(2) + 3-Carboxy-1-hydroxypropyl-ThPP | intracellular | 1.2.4.2 | LGMK_00040 | -
MNXR59473_i: R03316 | [Dihydrolipoyllysine-residue succinyltransferase] S-succinyldihydrolipoyllysine + Thiamine diphosphate ⇌ 3-Carboxy-1-hydroxypropyl-ThPP + Enzyme N6-(lipoyl)lysine | intracellular | 1.2.4.2 | LGMK_00040 | -
MNXR59470_i: R03270 | H(+) + [Dihydrolipoyllysine-residue acetyltransferase] S-acetyldihydrolipoyllysine + Thiamine diphosphate ⇌ 2-Hydroxyethyl-ThPP + Enzyme N6-(lipoyl)lysine | intracellular | 1.2.4.1 | LGMK_00025 or LGMK_00030 or LGMK_00035 or LGMK_00040 | -
MNXR59103_i: pyruvate:thiamin diphosphate acetaldehydetransferase (decarboxylating) | H(+) + H(+) + pyruvate + Thiamine diphosphate ⇌ CO(2) + 2-Hydroxyethyl-ThPP | intracellular | 1.2.4.1, 2.2.1.6, 4.1.1.1 | LGMK_00025 or LGMK_00030 or LGMK_04315 or LGMK_00035 or LGMK_00040 | -
MNXR56605_i: pyruvate:ferredoxin 2-oxidoreductase (CoA-acetylating) | H(+) + CO(2) + reduced ferredoxin + acetyl-CoA(4-) ⇌ CoA + oxidized ferredoxin + pyruvate | intracellular | 1.2.7.-, 1.2.7.1 | LGMK_00025 or LGMK_00030 or LGMK_00035 or LGMK_00040 | -
MNXR4383_i: ATP:oxaloacetate carboxy-lyase (transphosphorylating;phosphoenolpyruvate-forming) | CO(2) + ADP + phosphoenolpyruvate ⇌ ATP + oxaloacetate | intracellular | 4.1.1.49 | LGMK_04475 | -
MNXR55831_i: GTP:oxaloacetate carboxy-lyase (adding GTP;phosphoenolpyruvate-forming) | H(+) + oxaloacetate + GTP ⇌ CO(2) + GDP(2-) + phosphoenolpyruvate | intracellular | 4.1.1.32 | LGMK_04475 | -
MNXR57656_i: ITP:oxaloacetate carboxy-lyase (adding ITP; phosphoenolpyruvate-forming) | H(+) + CO(2) + phosphoenolpyruvate + IDP ⇌ ITP(3-) + oxaloacetate | intracellular | 4.1.1.32, 4.1.1.49 | LGMK_04475 | -
MNXR3464_i: (S)-malate:NAD+ oxidoreductase | H(+) + NADH(2-) + oxaloacetate ⇌ NAD(+) + (S)-malate | intracellular | 1.1.1.299, 1.1.1.37, 1.1.1.38 | MetaCyc_GHM6_1233_MONOMER | -
MNXR2338_i: (S)-malate hydro-lyase (fumarate-forming) | H2O + fumarate(2-) ⇌ (S)-malate | intracellular | 4.2.1.2 | MetaCyc_GHM6_1684_MONOMER | -
MNXR60456_i: enzyme N6-(dihydrolipoyl)lysine:NAD+ oxidoreductase | H(+) + NADH(2-) + Enzyme N6-(lipoyl)lysine ⇌ dihydrolipoylprotein + NAD(+) | intracellular | 1.8.1.4 | LGMK_00040 or LGMK_00025 or LGMK_00030 or LGMK_00035 | -
MNXR15075_i: acetyl-CoA:enzyme N6-(dihydrolipoyl)lysine S-acetyltransferase | dihydrolipoylprotein + acetyl-CoA(4-) ⇌ CoA + [Dihydrolipoyllysine-residue acetyltransferase] S-acetyldihydrolipoyllysine | intracellular | 2.3.1.12 | LGMK_00035 or LGMK_00025 or LGMK_00030 or LGMK_00040 | -
MNXR15076_i: succinyl-CoA:enzyme N6-(dihydrolipoyl)lysine S-succinyltransferase | dihydrolipoylprotein + succinyl-CoA(5-) ⇌ CoA + [Dihydrolipoyllysine-residue succinyltransferase] S-succinyldihydrolipoyllysine | intracellular | 2.3.1.61 | LGMK_00040 | -
MNXR1298_i: acetyl-CoA:oxaloacetate C-acetyltransferase (thioester-hydrolysing) | H2O + acetyl-CoA(4-) + oxaloacetate ⇌ H(+) + CoA + citrate | intracellular | 2.3.3.1, 2.3.3.3, 4.1.3.7 | - | -
MNXR443_i: citrate hydro-lyase (cis-aconitate-forming) | H2O + cis-aconitate(3-) ⇌ citrate | intracellular | 4.2.1.3, 4.2.1.4 | - | -

Genes: LGMK_00025, LGMK_00030, LGMK_04315, LGMK_00035, LGMK_00040, LGMK_04475, MetaCyc_GHM6_1233_MONOMER, MetaCyc_GHM6_1684_MONOMER